Organism: Globicatella sanguinis UMB0514, genome GCF_002847845.2 (Bacilli); 13 of 20 orthologous groups of one pathway present.

- PurF, Glutamine phosphoribosylpyrophosphate amidotransferase (COG0034; EC 2.4.2.14): CYJ72_RS08420 (WP_284629301.1, 414 aa)
- PurD, Phosphoribosylamine-glycine ligase (COG0151; EC 6.3.4.13): CYJ72_RS08440 (WP_284629305.1, 415 aa)
- PurN, Folate-dependent phosphoribosylglycinamide formyltransferase (COG0299; EC 2.1.2.2): CYJ72_RS08430 (WP_284629303.1, 192 aa)
- PurL1, Phosphoribosylformylglycinamidine (FGAM) synthase, synthetase domain (COG0046; EC 6.3.5.3): CYJ72_RS08410 (WP_284629299.1, 1210 aa)
- PurL2, Phosphoribosylformylglycinamidine (FGAM) synthase, glutamine amidotransferase domain (COG0047; EC 6.3.5.3): CYJ72_RS08410 (WP_284629299.1, 1210 aa)
- PurM, Phosphoribosylaminoimidazole (AIR) synthetase (COG0150; EC 6.3.3.1): CYJ72_RS08425 (WP_284629302.1, 352 aa)
- PurK, Phosphoribosylaminoimidazole carboxylase (NCAIR synthetase) (COG0026; EC 6.3.4.18): CYJ72_RS10320 (WP_284629766.1, 377 aa)
- PurE, Phosphoribosylcarboxyaminoimidazole (NCAIR) mutase (COG0041; EC 5.4.99.18): CYJ72_RS08415 (WP_101813866.1, 156 aa)
- PurC, Phosphoribosylaminoimidazole-succinocarboxamide (SAICAR) synthase (COG0152; EC 6.3.2.6): CYJ72_RS08405 (WP_101813864.1, 225 aa)
- PurH, Phosphoribosylaminoimidazolecarboxamide formyltransferase (AICAR transformylase) (COG0138; EC 2.1.2.3): CYJ72_RS08435 (WP_284630891.1, 504 aa)
- GuaB, IMP dehydrogenase/GMP reductase (COG0516; EC 1.1.1.205): CYJ72_RS06885 (WP_066126169.1, 492 aa), CYJ72_RS08035 (WP_066123565.1, 324 aa)
- GuaA1, GMP synthase, glutamine amidotransferase domain (COG0518; EC 6.3.5.2): CYJ72_RS03595 (WP_284630877.1, 513 aa)
- GuaA2, GMP synthase, PP-ATPase domain/subunit (COG0519; EC 6.3.5.2): CYJ72_RS03595 (WP_284630877.1, 513 aa)
Not found in this genome: PurT (COG0027), PurU (COG0788), PurS (COG1828), PurB (COG0015), PurP (COG1759), PurO (COG3363), PurA (COG0104)

Pathway or system: Purine biosynthesis.
